A KEGG organism pathway
Organism: Fusarium verticillioides (Eukaryotes > Fungi > Ascomycetes > Sordariomycetes)
Genes are placed on KEGG's reference pathway by orthology. The organism may not use every step.

Reaction sequence 1
1. L-Aspartate => 4-Phospho-L-aspartate. ATP + L-Aspartate <=> ADP + 4-Phospho-L-aspartate (R00480, EC 2.7.2.4). Catalysed by aspartate kinase: FVEG_07836, FVEG_12521.
2. 4-Phospho-L-aspartate => L-Aspartate 4-semialdehyde. L-Aspartate 4-semialdehyde + Orthophosphate + NADP+ <=> 4-Phospho-L-aspartate + NADPH + H+ (R02291, EC 1.2.1.11). Catalysed by aspartate-semialdehyde dehydrogenase: FVEG_02169.
3. L-Aspartate 4-semialdehyde <=> L-Homoserine. L-Homoserine + NAD+ <=> L-Aspartate 4-semialdehyde + NADH + H+ (R01773, EC 1.1.1.3). Catalysed by homoserine dehydrogenase: FVEG_03824. Alternatively: L-Homoserine + NADP+ <=> L-Aspartate 4-semialdehyde + NADPH + H+ (R01775, EC 1.1.1.3). Catalysed by homoserine dehydrogenase: FVEG_03824.
4. L-Homoserine => O-Phospho-L-homoserine. ATP + L-Homoserine <=> ADP + O-Phospho-L-homoserine (R01771, EC 2.7.1.39). Catalysed by homoserine kinase: FVEG_03006.
5. O-Phospho-L-homoserine => L-Threonine. O-Phospho-L-homoserine + H2O <=> L-Threonine + Orthophosphate (R01466, EC 4.2.3.1). Catalysed by threonine synthase: FVEG_05954.

Reaction sequence 2
1. 3-Phospho-D-glycerate <=> 3-Phosphonooxypyruvate. 3-Phospho-D-glycerate + NAD+ <=> 3-Phosphonooxypyruvate + NADH + H+ (R01513, EC 1.1.1.95). Catalysed by D-3-phosphoglycerate dehydrogenase / 2-oxoglutarate reductase: FVEG_04031, FVEG_07790.
2. 3-Phosphonooxypyruvate <=> O-Phospho-L-serine. O-Phospho-L-serine + 2-Oxoglutarate <=> 3-Phosphonooxypyruvate + L-Glutamate (R04173, EC 2.6.1.52). Catalysed by phosphoserine aminotransferase: FVEG_04880.
3. O-Phospho-L-serine => L-Serine. O-Phospho-L-serine + H2O <=> L-Serine + Orthophosphate (R00582, EC 3.1.3.3). Catalysed by phosphoserine phosphatase: FVEG_02203.

Reaction sequence 3
1. Glycine + Lipoylprotein <=> [Protein]-S8-aminomethyldihydrolipoyllysine + CO2 (R03425, EC 1.4.4.2). Catalysed by glycine cleavage system P protein (glycine dehydrogenase): FVEG_02337.
2. [Protein]-S8-aminomethyldihydrolipoyllysine + Tetrahydrofolate <=> Dihydrolipoylprotein + 5,10-Methylenetetrahydrofolate + Ammonia (R04125, EC 2.1.2.10). Catalysed by glycine cleavage system T protein (aminomethyltransferase): FVEG_01276.
3. Dihydrolipoylprotein => Lipoylprotein. Dihydrolipoylprotein + NAD+ <=> Lipoylprotein + NADH + H+ (R03815, EC 1.8.1.4). Catalysed by dihydrolipoyl dehydrogenase: FVEG_05079.
4. From the substrate of step 2: Glycine + Tetrahydrofolate => Ammonia + 5,10-Methylenetetrahydrofolate. Glycine + Tetrahydrofolate + NAD+ <=> 5,10-Methylenetetrahydrofolate + Ammonia + CO2 + NADH + H+ (R01221, EC 1.4.1.27). Catalysed by glycine cleavage system P protein (glycine dehydrogenase): FVEG_02337; dihydrolipoyl dehydrogenase: FVEG_05079; glycine cleavage system T protein (aminomethyltransferase): FVEG_01276; glycine cleavage system H protein: FVEG_02338, FVEG_06633.

Reaction sequence 4
1. L-Serine + L-Homocysteine => L-Cystathionine. L-Serine + L-Homocysteine <=> L-Cystathionine + H2O (R01290, EC 4.2.1.22). Catalysed by cystathionine beta-synthase: FVEG_05602.
2. L-Cystathionine <=> L-Cysteine. L-Cystathionine + H2O <=> L-Cysteine + Ammonia + 2-Oxobutanoate (R01001, EC 4.4.1.1). Catalysed by cystathionine gamma-lyase: FVEG_01304.

Reaction sequence 5 (genes listed for only part of it)
1. Betaine => N,N-Dimethylglycine. Reaction R13016. No gene is listed for this step.
2. N,N-Dimethylglycine => Sarcosine. N,N-Dimethylglycine + Tetrahydrofolate + Oxygen <=> Sarcosine + 5,10-Methylenetetrahydrofolate + Hydrogen peroxide (R01564, EC 1.5.3.10). Catalysed by dimethylglycine oxidase: FVEG_10784.
3. Sarcosine => Glycine. Sarcosine + H2O + Oxygen <=> Glycine + Formaldehyde + Hydrogen peroxide (R00610, EC 1.5.3.1). Catalysed by sarcosine oxidase / L-pipecolate oxidase: FVEG_02095, FVEG_02131, FVEG_05609, FVEG_06803, FVEG_08398, FVEG_10722, FVEG_10805, FVEG_12057, FVEG_12954, FVEG_13073, FVEG_13875.
4. Glycine <=> L-Serine. 5,10-Methylenetetrahydrofolate + Glycine + H2O <=> Tetrahydrofolate + L-Serine (R00945, EC 2.1.2.1). Catalysed by glycine hydroxymethyltransferase: FVEG_02339, FVEG_02585, FVEG_04963.
5. L-Serine => Pyruvate. L-Serine <=> Pyruvate + Ammonia (R00220, EC 4.3.1.17, 4.3.1.19). Catalysed by threonine dehydratase: FVEG_00354, FVEG_02842, FVEG_10537; L-serine/L-threonine ammonia-lyase: FVEG_08001.

Further reactions
- Betaine aldehyde => Betaine. Betaine aldehyde + NAD+ + H2O <=> Betaine + NADH + 2 H+ (R02565, EC 1.2.1.8). Catalysed by betaine-aldehyde dehydrogenase: FVEG_04300.
- Betaine aldehyde => Betaine. Betaine aldehyde + NADP+ + H2O <=> Betaine + NADPH + 2 H+ (R02566, EC 1.2.1.8). Catalysed by betaine-aldehyde dehydrogenase: FVEG_04300.
- L-Threonine <=> Glycine. L-Threonine <=> Glycine + Acetaldehyde (R00751, EC 4.1.2.48). Catalysed by threonine aldolase: FVEG_04256, FVEG_06864, FVEG_10108.
- Glycine => Glyoxylate. Glycine + H2O + Oxygen <=> Glyoxylate + Ammonia + Hydrogen peroxide (R00366, EC 1.4.3.3). Catalysed by D-amino-acid oxidase: FVEG_03267, FVEG_06262, FVEG_09824, FVEG_09912, FVEG_11222.
- Aminoacetone => Methylglyoxal. Aminoacetone + H2O + Oxygen <=> Methylglyoxal + Ammonia + Hydrogen peroxide (R02529, EC 1.4.3.21, 1.4.3.4). Catalysed by monoamine oxidase: FVEG_00169, FVEG_01667, FVEG_06242, FVEG_08362, FVEG_11008; primary-amine oxidase: FVEG_04368, FVEG_08565, FVEG_09371, FVEG_10879, FVEG_11764, FVEG_11971, FVEG_12223, FVEG_13749, FVEG_15472.
- Glycine <=> Glyoxylate. Glycine + 2-Oxoglutarate <=> Glyoxylate + L-Glutamate (R00372, EC 2.6.1.44). Catalysed by alanine-glyoxylate transaminase / serine-glyoxylate transaminase / serine-pyruvate transaminase: FVEG_11573.
- Glycine => 5-Aminolevulinate. Succinyl-CoA + Glycine <=> 5-Aminolevulinate + CoA + CO2 (R00830, EC 2.3.1.37). Catalysed by 5-aminolevulinate synthase: FVEG_05314.
- Glycine <=> L-Allothreonine. L-Allothreonine <=> Glycine + Acetaldehyde (R06171, EC 4.1.2.48). Catalysed by threonine aldolase: FVEG_04256, FVEG_06864, FVEG_10108.
- L-Allothreonine => L-2-Amino-3-oxobutanoic acid. L-Allothreonine + NADP+ <=> L-2-Amino-3-oxobutanoic acid + NADPH + H+ (R10851, EC 1.1.1.381). Catalysed by 3-hydroxy acid dehydrogenase / malonic semialdehyde reductase: FVEG_08806, FVEG_10451.
- L-Threonine => 2-Oxobutanoate. L-Threonine <=> 2-Oxobutanoate + Ammonia (R00996, EC 4.3.1.19). Catalysed by threonine dehydratase: FVEG_00354, FVEG_02842, FVEG_10537; L-serine/L-threonine ammonia-lyase: FVEG_08001.
- L-Serine <=> Hydroxypyruvate. L-Serine + Pyruvate <=> Hydroxypyruvate + L-Alanine (R00585, EC 2.6.1.51). Catalysed by alanine-glyoxylate transaminase / serine-glyoxylate transaminase / serine-pyruvate transaminase: FVEG_11573.
- L-Serine <=> Glycine. L-Serine + Glyoxylate <=> Hydroxypyruvate + Glycine (R00588, EC 2.6.1.45). Catalysed by alanine-glyoxylate transaminase / serine-glyoxylate transaminase / serine-pyruvate transaminase: FVEG_11573.
- D-Serine <=> Pyruvate. D-Serine <=> Pyruvate + Ammonia (R00221, EC 4.3.1.18). Catalysed by D-serine ammonia-lyase: FVEG_09063, FVEG_13203.
- L-Serine => L-Cysteine. L-Serine + Hydrogen sulfide <=> L-Cysteine + H2O (R00891, EC 4.2.1.22). Catalysed by cystathionine beta-synthase: FVEG_05602.
- L-Serine => Phosphatidylserine. CDP-diacylglycerol + L-Serine <=> CMP + Phosphatidylserine (R01800, EC 2.7.8.8). Catalysed by CDP-diacylglycerol---serine O-phosphatidyltransferase: FVEG_05046.
- L-Serine => L-Tryptophan. L-Serine + Indoleglycerol phosphate <=> L-Tryptophan + D-Glyceraldehyde 3-phosphate + H2O (R02722, EC 4.2.1.20). Catalysed by tryptophan synthase: FVEG_11404; tryptophan synthase beta chain: FVEG_13904.
- D-Glycerate => 3-Phospho-D-glycerate. ATP + D-Glycerate <=> ADP + 3-Phospho-D-glycerate (R01514, EC 2.7.1.31). Catalysed by D-glycerate 3-kinase: FVEG_03753, FVEG_04198.
- D-Glycerate => 2-Phospho-D-glycerate. D-Glycerate + ATP <=> 2-Phospho-D-glycerate + ADP (R08572, EC 2.7.1.165). Catalysed by glycerate 2-kinase: FVEG_03437.
- 2-Phospho-D-glycerate <=> 3-Phospho-D-glycerate (R01518, EC 5.4.2.11, 5.4.2.12). Catalysed by 2,3-bisphosphoglycerate-dependent phosphoglycerate mutase: FVEG_05781; 2,3-bisphosphoglycerate-independent phosphoglycerate mutase: FVEG_04687.

Compounds on the reference map, across all species
CO2; Ammonia; Pyruvate; Glycine; Glyoxylate; L-Aspartate; L-Serine; L-Tryptophan; L-Cysteine; Tetrahydrofolate; 2-Oxobutanoate; Choline; 5,10-Methylenetetrahydrofolate; Hydroxypyruvate; L-Threonine; 3-Phospho-D-glycerate; Sarcosine; D-Glycerate; L-Homoserine; Creatine; 5-Aminolevulinate; L-Aspartate 4-semialdehyde; Methylglyoxal; Betaine aldehyde; Guanidinoacetate; 2-Phospho-D-glycerate; Betaine; D-Serine; 1,3-Diaminopropane; O-Phospho-L-serine; N,N-Dimethylglycine; O-Phospho-L-homoserine; [Protein]-S8-aminomethyldihydrolipoyllysine; Aminoacetone; Lipoylprotein; L-Cystathionine; Phosphatidylserine; Dihydrolipoylprotein; 4-Phospho-L-aspartate; (R)-1-Aminopropan-2-ol; 3-Phosphonooxypyruvate; L-2,4-Diaminobutanoate; L-2-Amino-3-oxobutanoic acid; L-Allothreonine; Ectoine; N(gamma)-Acetyldiaminobutyrate; 5-Hydroxyectoine; N(alpha)-Acetyl-L-2,4-diaminobutyrate

This pathway is Glycine, serine and threonine metabolism - Fusarium verticillioides.
KEGG pathway fvr00260
Class: Metabolism > Amino acid metabolism

Serine is derived from 3-phospho-D-glycerate, an intermediate of glycolysis, and glycine is derived from serine. Threonine is an essential amino acid, which animals cannot synthesize. In bacteria and plants, threonine is derived from aspartate.

Modules complete in this genome
- Serine biosynthesis, glycerate-3P => serine (M00020)
- Cysteine biosynthesis, homocysteine + serine => cysteine (M00338)
- Threonine biosynthesis, aspartate => homoserine => threonine (M00018)
- Glycine cleavage system (M00621)

Related pathways
- Glycolysis / Gluconeogenesis; Citrate cycle (TCA cycle); Purine metabolism; Alanine, aspartate and glutamate metabolism; Cysteine and methionine metabolism; Valine, leucine and isoleucine biosynthesis; Lysine biosynthesis; Arginine and proline metabolism; Cyanoamino acid metabolism; D-Amino acid metabolism; Glycerophospholipid metabolism; Sphingolipid metabolism; Pyruvate metabolism; Glyoxylate and dicarboxylate metabolism; Propanoate metabolism; Methane metabolism; Porphyrin metabolism; Sulfur metabolism
